Organism: Dorcoceras hygrometricum. Proteins placed by automatic annotation (unreviewed entries).

Member: enoyl-CoA hydratase (EC 4.2.1.17); 3-hydroxybutyryl-CoA epimerase (EC 5.1.2.3); Delta(3)-Delta(2)-enoyl-CoA isomerase (EC 5.3.3.8). Genes: F511_11051 (A0A2Z7AJL7), F511_26477 (A0A2Z7ATX0)
  a (3S)-3-hydroxyacyl-CoA = a (2E)-enoyl-CoA + H2O [RHEA:16105]
  a 4-saturated-(3S)-3-hydroxyacyl-CoA = a (3E)-enoyl-CoA + H2O [RHEA:20724]
  (3S)-3-hydroxybutanoyl-CoA = (3R)-3-hydroxybutanoyl-CoA [RHEA:21760]
  a (3E)-enoyl-CoA = a 4-saturated (2E)-enoyl-CoA [RHEA:45228]
  a (3Z)-enoyl-CoA = a 4-saturated (2E)-enoyl-CoA [RHEA:45900]
Other members. Genes: F511_23032 (A0A2Z7CK39)

Pathway: fatty acid beta-oxidation (lipid metabolism) in Dorcoceras hygrometricum.
